# Arginine and proline metabolism - Aneurinibacillus uraniidurans
KEGG pathway aud00330
Organism: Aneurinibacillus uraniidurans (Prokaryotes > Bacteria > Bacilli > Aneurinibacillus)
Genes are placed on KEGG's reference pathway by orthology. The organism may not use every step.
Only part of this genome's gene assignments is listed here.
Class: Metabolism > Amino acid metabolism

Proline biosynthesis, glutamate => proline (module M00015, complete in this genome):
1) L-Glutamate => L-Glutamyl 5-phosphate. ATP + L-Glutamate <=> ADP + L-Glutamyl 5-phosphate (R00239, EC 2.7.2.11). Catalysed by glutamate 5-kinase: proB (PO771_02565).
2) L-Glutamyl 5-phosphate => L-Glutamate 5-semialdehyde. Reaction R03313.
3) L-Glutamate 5-semialdehyde <=> (S)-1-Pyrroline-5-carboxylate. L-Glutamate 5-semialdehyde <=> (S)-1-Pyrroline-5-carboxylate + H2O (R03314). Non-enzymatic.
4) (S)-1-Pyrroline-5-carboxylate <=> L-Proline. L-Proline + NADP+ <=> (S)-1-Pyrroline-5-carboxylate + NADPH + H+ (R01251, EC 1.5.1.2). Catalysed by pyrroline-5-carboxylate reductase: proC (PO771_02555).

Polyamine biosynthesis, arginine => agmatine => putrescine => spermidine (module M00133, partly present):
1) L-Arginine => Agmatine. Reaction R00566.
2) Agmatine => Putrescine. Agmatine + H2O <=> Putrescine + Urea (R01157, EC 3.5.3.11). Catalysed by agmatinase: speB (PO771_00910), speB (PO771_13725).
3) New starting compound: S-Adenosyl-L-methionine => S-Adenosylmethioninamine. S-Adenosyl-L-methionine + H+ <=> S-Adenosylmethioninamine + CO2 (R00178, EC 4.1.1.50). Catalysed by S-adenosylmethionine decarboxylase: speD (PO771_06085), speD (PO771_09285).
4) S-Adenosylmethioninamine + Putrescine => Spermidine. S-Adenosylmethioninamine + Putrescine <=> 5'-Methylthioadenosine + Spermidine (R01920, EC 2.5.1.16). Catalysed by spermidine synthase: speE (PO771_00905).

Further reactions:
(S)-1-Pyrroline-5-carboxylate <=> L-Proline. L-Proline + NAD+ <=> (S)-1-Pyrroline-5-carboxylate + NADH + H+ (R01248, EC 1.5.1.2). Catalysed by pyrroline-5-carboxylate reductase: proC.
L-Glutamate 5-semialdehyde => L-Glutamate. L-Glutamate 5-semialdehyde + NADP+ + H2O <=> L-Glutamate + NADPH + H+ (R13148, EC 1.2.1.88). Catalysed by 1-pyrroline-5-carboxylate dehydrogenase: pruA (PO771_02380).
L-Arginine => L-Ornithine. L-Arginine + H2O <=> L-Ornithine + Urea (R00551, EC 3.5.3.1). Catalysed by arginase: rocF (PO771_18170).
L-Glutamate 5-semialdehyde => L-Glutamate. L-Glutamate 5-semialdehyde + NAD+ + H2O <=> L-Glutamate + NADH + H+ (R00245, EC 1.2.1.88). Catalysed by 1-pyrroline-5-carboxylate dehydrogenase: pruA.
(S)-1-Pyrroline-5-carboxylate => L-Glutamate. (S)-1-Pyrroline-5-carboxylate + NAD+ + 2 H2O <=> L-Glutamate + NADH + H+ (R00707, EC 1.2.1.88). Catalysed by 1-pyrroline-5-carboxylate dehydrogenase: pruA.
L-1-Pyrroline-3-hydroxy-5-carboxylate => Hydroxyproline. Hydroxyproline + NAD+ <=> L-1-Pyrroline-3-hydroxy-5-carboxylate + NADH + H+ (R03291, EC 1.5.1.2). Catalysed by pyrroline-5-carboxylate reductase: proC.
L-1-Pyrroline-3-hydroxy-5-carboxylate => Hydroxyproline. Hydroxyproline + NADP+ <=> L-1-Pyrroline-3-hydroxy-5-carboxylate + NADPH + H+ (R03293, EC 1.5.1.2). Catalysed by pyrroline-5-carboxylate reductase: proC.
L-4-Hydroxyglutamate semialdehyde => L-erythro-4-Hydroxyglutamate. L-erythro-4-Hydroxyglutamate + NADH + H+ <=> L-4-Hydroxyglutamate semialdehyde + NAD+ + H2O (R05051, EC 1.2.1.88). Catalysed by 1-pyrroline-5-carboxylate dehydrogenase: pruA.
L-1-Pyrroline-3-hydroxy-5-carboxylate => L-erythro-4-Hydroxyglutamate. L-1-Pyrroline-3-hydroxy-5-carboxylate + NAD+ + 2 H2O <=> L-erythro-4-Hydroxyglutamate + NADH + H+ (R04444, EC 1.2.1.88). Catalysed by 1-pyrroline-5-carboxylate dehydrogenase: pruA.
L-1-Pyrroline-3-hydroxy-5-carboxylate => L-erythro-4-Hydroxyglutamate. L-1-Pyrroline-3-hydroxy-5-carboxylate + NADP+ + 2 H2O <=> L-erythro-4-Hydroxyglutamate + NADPH + H+ (R04445, EC 1.2.1.88). Catalysed by 1-pyrroline-5-carboxylate dehydrogenase: pruA.

Modules complete in this genome:
Proline biosynthesis, glutamate => proline (M00015)
Proline metabolism (M00972)
